L-threonine biosynthesis in Succiniclasticum ruminis DSM 9236

Class: Amino-acid biosynthesis. Proteins placed by automatic annotation (unreviewed entries).

Sub-pathway: L-threonine from L-aspartate
Step 1 of 5: aspartate kinase (EC 2.7.2.4). Genes: SAMN05216245_104141 (A0A1I1ZWI6)
  L-aspartate + ATP = 4-phospho-L-aspartate + ADP [RHEA:23776]
Step 2 of 5: aspartate-semialdehyde dehydrogenase (EC 1.2.1.11). Genes: asd (SAMN05216245_102233, A0A1I1YK49)
  L-aspartate 4-semialdehyde + phosphate + NADP(+) = 4-phospho-L-aspartate + NADPH + H(+) [RHEA:24284]
Step 3 of 5: homoserine dehydrogenase (EC 1.1.1.3). Genes: SAMN05216245_10295 (A0A1I1Y8Z2)
  L-homoserine + NADP(+) = L-aspartate 4-semialdehyde + NADPH + H(+) [RHEA:15761]
Step 4 of 5: homoserine kinase (EC 2.7.1.39). Genes: thrB (SAMN05216245_10296, A0A1I1Y967)
  L-homoserine + ATP = O-phospho-L-homoserine + ADP + H(+) [RHEA:13985]
